EMBL GEMs Actinoalloteichus hoggarensis DSM 45943: Oxidative Phosphorylation
Organism: Actinoalloteichus hoggarensis DSM 45943
17 reactions and 26 genes.
The model file names no subsystems; reactions are grouped by the subsystem or pathway that their identifiers have in BiGG, VMH, KEGG or MetaCyc, so a group may be only a fragment of its pathway.

1. Cytochrome oxidase bo3 (ubiquinol-8: 4 protons) (periplasm)
   4 H+ [cytosol] + 0.5 O2 [cytosol] + Ubiquinol-8 [cytosol] → H2O [cytosol] + Ubiquinone-8 [cytosol] + 4 H+ [periplasm]

2. Glucose dehydrogenase (ubiquinone-8 as acceptor) (periplasm)
   Ubiquinone-8 [cytosol] + D-Glucose [periplasm] + H2O [periplasm] → Ubiquinol-8 [cytosol] + D-Gluconate [periplasm] + H+ [periplasm]
   Genes: WP_093940808.1 or WP_093941613.1

3. L-Lactate dehydrogenase (ubiquinone), EC 1.1.2.3
   L-Lactate + Ubiquinone-8 → Pyruvate + Ubiquinol-8  (cytosol)
   Genes: WP_093942493.1 and WP_093944581.1 and WP_093944582.1

4. Pyruvate oxidase
   H2O + Pyruvate + Ubiquinone-8 → Acetate + CO2 + Ubiquinol-8  (cytosol)
   Genes: WP_093942377.1

5. L-Lactate dehydrogenase (menaquinone), EC 1.1.2.3
   L-Lactate + Menaquinone 8 → Menaquinol 8 + Pyruvate  (cytosol)
   Genes: WP_093942493.1 and WP_093944581.1 and WP_093944582.1

6. NADH dehydrogenase (menaquinone-8 & 0 protons)
   H+ + Menaquinone 8 + NADH → Menaquinol 8 + NAD+  (cytosol)
   Genes: WP_093940198.1 or WP_093940995.1

7. NADH dehydrogenase (ubiquinone-8 )
   H+ + NADH + Ubiquinone-8 → NAD+ + Ubiquinol-8  (cytosol)
   Genes: WP_093940995.1

8. NADH dehydrogenase (demethylmenaquinone-8 & 0 protons)
   2-Demethylmenaquinone 8 + H+ + NADH → 2-Demethylmenaquinol 8 + NAD+  (cytosol)
   Genes: WP_093940995.1

9. NADPH Quinone Reductase (Ubiquinone-8)
   H+ + NADPH + Ubiquinone-8 → NADP+ + Ubiquinol-8  (cytosol)
   Genes: WP_093941399.1 or WP_093941846.1

10. NADPH Quinone Reductase (Menaquinone-8)
   H+ + Menaquinone 8 + NADPH → Menaquinol 8 + NADP+  (cytosol)
   Genes: WP_093940198.1 or WP_093941846.1

11. NADPH Quinone Reductase (2-Demethylmenaquinone-8)
   2-Demethylmenaquinone 8 + H+ + NADPH → 2-Demethylmenaquinol 8 + NADP+  (cytosol)
   Genes: WP_093941846.1

12. Nitrate reductase (Ubiquinol-8)
   2 H+ [cytosol] + Nitrate [cytosol] + Ubiquinol-8 [cytosol] → H2O [cytosol] + Nitrite [cytosol] + Ubiquinone-8 [cytosol] + 2 H+ [extracellular space]

13. Nitrite Reductase (NADH), EC 1.7.1.4
   5 H+ + 3 NADH + Nitrite → 2 H2O + 3 NAD+ + Ammonium  (cytosol)
   Genes: WP_093940906.1 and WP_093940907.1 and WP_093943145.1

14. QRr
   H+ + NADPH + Ubiquinone → NADP+ + Ubiquinol  (cytosol)
   Genes: WP_093939639.1

15. Thioredoxin reductase (NADPH), EC 1.8.1.9
   H+ + NADPH + Oxidized thioredoxin → NADP+ + Reduced thioredoxin  (cytosol)
   Genes: WP_093940139.1 or WP_093940618.1 or WP_093941756.1 or WP_093942758.1 or WP_093943990.1

16. CYO1a
   2 H+ [cytosol] + 2 Ferricytochrome c [cytosol] + Ubiquinol [cytosol] → 2 H+ [extracellular space] + 2 Ferrocytochrome c C42H53FeN8O6S2 [cytosol] + Ubiquinone [cytosol]
   Genes: WP_093943202.1 and WP_093943203.1 and WP_093943204.1

17. CYO1b
   0.5 O2 + 2 Ferrocytochrome c C42H53FeN8O6S2 → H2O + 2 Ferricytochrome c  (cytosol)
   Genes: WP_093940450.1 and WP_093941395.1 and WP_093943205.1 and WP_093943209.1

Genes: WP_093943202.1, WP_093943203.1, WP_093943204.1, WP_093940450.1, WP_093941395.1, WP_093943205.1, WP_093943209.1, WP_093940808.1, WP_093941613.1, WP_093942493.1, WP_093944581.1, WP_093944582.1, WP_093940198.1, WP_093940995.1, WP_093941399.1, WP_093941846.1, WP_093940906.1, WP_093940907.1, WP_093943145.1, WP_093942377.1, WP_093939639.1, WP_093940139.1, WP_093940618.1, WP_093941756.1, WP_093942758.1, WP_093943990.1